MapMan bin: Photosynthesis > photophosphorylation > photosystem II > PS-II complex > component PsbZ
Species: Ananas comosus
Database: MapMan bin assignment (PLAZA 5.0)
Identifier: 1.1.1.2.14
Parent bin: Photosynthesis > photophosphorylation > photosystem II > PS-II complex

Genes assigned to this bin (2):
- Aco024692
- Aco021891
